Pathway: beta-Lactam resistance - Brachyspira murdochii
KEGG pathway brm01501
Organism: Brachyspira murdochii (Prokaryotes > Bacteria > Spirochaetota > Brachyspira)
Derived from the reference map by orthology, which does not show that the pathway is active here.
Class: Human Diseases > Drug resistance: antimicrobial

The beta-lactam antibiotics are the most widely used group of antibiotics, which exert their effect by interfering with the structural crosslinking of peptidoglycans in bacterial cell walls. Over the past decades, a rapid increase in the number of beta-lactam-resistant clinical isolates is observed. Bacterial resistance to beta-lactam antibiotics can be achieved by any of the following strategies: producing inactivating enzymes called beta-lactamases, altering the beta-lactam targets of penicillin-binding proteins (PBPs), reducing transport of beta-lactams into the periplasmic space via changes in porins, and using the mechanisms for exclusion of beta-lactams by way of efflux pumps. Resistance may result from intrinsic properties of organisms, through gene mutations, and through plasmid- and transposon-specified genes.

Interactions and regulation (reference wiring, genes placed by orthology):
* Key: -> activation, -| inhibition, => induced expression, =| repressed expression, --- binding, -+- dissociation, ..> indirect effect, -/- lost interaction, ... state change.
* Bmur_2301 [acrR] =| Bmur_1580 [acrA]
* Bmur_0220 [bla2] -| beta-Lactam antibiotics
* beta-Lactam antibiotics -| Bmur_0189 [mrcA]; Bmur_2504 [mrdA]; Bmur_0017 [ftsI]; the complex of Bmur_1580 [acrA] + Bmur_1970 [tolC]/Bmur_1581 [tolC]
* beta-Lactam antibiotics -> Bmur_1588 [oppA] group (Bmur_1588 [oppA], Bmur_2170 [oppA], Bmur_2238 [oppA], Bmur_1448 [oppA], Bmur_0586 [oppA], Bmur_0587 [oppA], Bmur_0603 [oppA], Bmur_0267 [oppA], Bmur_2023 [oppA], Bmur_2024 [oppA], Bmur_1803 [oppA], Bmur_2743 [oppA], Bmur_1602 [oppA], Bmur_1590 [oppA], Bmur_0728 [oppA], Bmur_0759 [oppB], Bmur_0758 [oppC], Bmur_0757 [oppD], Bmur_0756 [oppF]) (indirect effect)
* Bmur_1588 [oppA] group -> Bmur_2567 [nagZ]/Bmur_2566 [nagZ] (indirect effect)

Genes:
* Bmur_2567: glycoside hydrolase family 3 domain protein [K01207; EC 3.2.1.52]
* Bmur_2566: glycoside hydrolase family 3 domain protein [K01207; EC 3.2.1.52]
* Bmur_1588: extracellular solute-binding protein family 5 [K15580]
* Bmur_2170: extracellular solute-binding protein family 5 [K15580]
* Bmur_2238: extracellular solute-binding protein family 5 [K15580]
* Bmur_1448: extracellular solute-binding protein family 5 [K15580]
* Bmur_0586: extracellular solute-binding protein family 5 [K15580]
* Bmur_0587: extracellular solute-binding protein family 5 [K15580]
* Bmur_0603: extracellular solute-binding protein family 5 [K15580]
* Bmur_0267: extracellular solute-binding protein family 5 [K15580]
* Bmur_2023: extracellular solute-binding protein family 5 [K15580]
* Bmur_2024: extracellular solute-binding protein family 5 [K15580]
* Bmur_1803: extracellular solute-binding protein family 5 [K15580]
* Bmur_2743: extracellular solute-binding protein family 5 [K15580]
* Bmur_1602: extracellular solute-binding protein family 5 [K15580]
* Bmur_1590: extracellular solute-binding protein family 5 [K15580]
* Bmur_0728: extracellular solute-binding protein family 5 [K15580]
* Bmur_0759: binding-protein-dependent transport systems inner membrane component [K15581]
* Bmur_0758: binding-protein-dependent transport systems inner membrane component [K15582]
* Bmur_0757: oligopeptide/dipeptide ABC transporter, ATPase subunit [K15583]
* Bmur_0756: oligopeptide/dipeptide ABC transporter, ATPase subunit [K10823]
* Bmur_2301: transcriptional regulator, TetR family [K18136]
* Bmur_1580: efflux transporter, RND family, MFP subunit [K03585]
* Bmur_1970: integral outer membrane protein TolC, efflux pump component [K12340]
* Bmur_1581: outer membrane efflux protein [K12340]
* Bmur_0189: penicillin-binding protein, 1A family [K05366; EC 2.4.99.28, 3.4.16.4]
* Bmur_2504: penicillin-binding protein 2 [K05515; EC 3.4.16.4]
* Bmur_0017: Peptidoglycan glycosyltransferase [K03587; EC 3.4.16.4]
* Bmur_0220: beta-lactamase domain protein [K17837; EC 3.5.2.6]
